Pathway: Propanoate metabolism - Echinicola strongylocentroti
KEGG pathway est00640
Organism: Echinicola strongylocentroti (Prokaryotes > Bacteria > Bacteroidota > Echinicola)
Derived from the reference map by orthology, which does not show that the pathway is active here.
Class: Metabolism > Carbohydrate metabolism

[Propanoyl-CoA metabolism, propanoyl-CoA => succinyl-CoA (module M00741, partly present)]
1. Propanoyl-CoA => (S)-Methylmalonyl-CoA. ATP + Propanoyl-CoA + HCO3- <=> ADP + Orthophosphate + (S)-Methylmalonyl-CoA (R01859, EC 6.4.1.3). Catalysed by propionyl-CoA carboxylase beta subunit: DN752_07335.
2. (S)-Methylmalonyl-CoA <=> (R)-Methylmalonyl-CoA. (R)-Methylmalonyl-CoA <=> (S)-Methylmalonyl-CoA (R02765, EC 5.1.99.1). Catalysed by methylmalonyl-CoA/ethylmalonyl-CoA epimerase: mce (DN752_07005).
3. (R)-Methylmalonyl-CoA <=> Succinyl-CoA (R00833, EC 5.4.99.2). Catalysed by methylmalonyl-CoA mutase: DN752_06565, DN752_06570.

[Further reactions]
* (Z)-But-2-ene-1,2,3-tricarboxylate <=> (2S,3R)-3-Hydroxybutane-1,2,3-tricarboxylate. (2S,3R)-3-Hydroxybutane-1,2,3-tricarboxylate <=> (Z)-But-2-ene-1,2,3-tricarboxylate + H2O (R04425, EC 4.2.1.99). Catalysed by aconitate hydratase A / 2-methylisocitrate dehydratase: acnA (DN752_03890), DN752_18675.
* Propanoyl-CoA <=> Propionyladenylate. Propionyladenylate + CoA <=> AMP + Propanoyl-CoA (R00926, EC 6.2.1.1). Catalysed by acetyl-CoA synthetase: acs (DN752_12450).
* Propionyladenylate <=> Propanoate. ATP + Propanoate <=> Diphosphate + Propionyladenylate (R01354, EC 6.2.1.1). Catalysed by acetyl-CoA synthetase: acs.
* Thiamin diphosphate + 2-Oxobutanoate => 2-(alpha-Hydroxypropyl)thiamine diphosphate. 2-Oxobutanoate + Thiamin diphosphate <=> 2-(alpha-Hydroxypropyl)thiamine diphosphate + CO2 (R10996, EC 1.2.4.4). Catalysed by 2-oxoisovalerate dehydrogenase E1 component: DN752_14725.
* 2-(alpha-Hydroxypropyl)thiamine diphosphate + Enzyme N6-(lipoyl)lysine <=> Enzyme N6-(S-propyldihydrolipoyl)lysine + Thiamin diphosphate (R10997, EC 1.2.4.4). Catalysed by 2-oxoisovalerate dehydrogenase E1 component: DN752_14725.
* Enzyme N6-(dihydrolipoyl)lysine => Enzyme N6-(lipoyl)lysine. Enzyme N6-(dihydrolipoyl)lysine + NAD+ <=> Enzyme N6-(lipoyl)lysine + NADH + H+ (R07618, EC 1.8.1.4). Catalysed by dihydrolipoyl dehydrogenase: lpdA (DN752_06195), lpdA (DN752_10200).
* Propenoyl-CoA => Propanoyl-CoA. Propanoyl-CoA + NADP+ <=> Propenoyl-CoA + NADPH + H+ (R00919, EC 1.3.1.-). Catalysed by acrylyl-CoA reductase (NADPH): DN752_05450.
* Acetyl-CoA => Malonyl-CoA. ATP + Acetyl-CoA + HCO3- <=> ADP + Orthophosphate + Malonyl-CoA (R00742, EC 6.4.1.2). Catalysed by acetyl-CoA carboxylase, biotin carboxylase subunit: accC (DN752_07515); acetyl-CoA carboxylase carboxyl transferase subunit alpha: DN752_01550; acetyl-CoA carboxylase carboxyl transferase subunit beta: DN752_10155; acetyl-CoA carboxylase biotin carboxyl carrier protein: accB (DN752_07510).
* Succinate <=> Succinyl-CoA. ATP + Succinate + CoA <=> ADP + Orthophosphate + Succinyl-CoA (R00405, EC 6.2.1.5). Catalysed by succinyl-CoA synthetase alpha subunit: DN752_06645; succinyl-CoA synthetase beta subunit: DN752_21190.
* Glycerone phosphate => Methylglyoxal. Glycerone phosphate <=> Methylglyoxal + Orthophosphate (R01016, EC 4.2.3.3). Catalysed by methylglyoxal synthase: DN752_17520.
* Methylglyoxal => Hydroxyacetone. Methylglyoxal + NADPH + H+ <=> Hydroxyacetone + NADP+ (R02528, EC 1.1.1.-). Catalysed by NADP-dependent alcohol dehydrogenase: DN752_12240.
